Target: Wdr89
Organism: Mus musculus (translated from human by orthology)
Identifier: Q9D0R9
Protein name: WD repeat-containing protein 89

Regulation collected from pathway and interaction resources:
Foxp3 (Forkhead box protein P3) regulates transcription of Wdr89 [HTRIdb; PMID 20554955]
Binding partners, no direction known: Phyhip [HPRD, SPIKE; PMID 16169070, 17145710]; Polr2m [HPRD, SPIKE; PMID 16169070]; Polr3f [HPRD, SPIKE; PMID 16169070, 17145710]